Path2Models BMID000000140710: Glycerophospholipid metabolism
Organism: Shigella boydii serotype 18 (strain CDC 3083-94 / BS512)
32 reactions and 50 genes.
The model assigns no subsystems; reactions are grouped by the KEGG pathway of their KEGG reaction, so a group may be only a fragment of its pathway. Arrows are two-way because the pipeline did not curate directions.

1. CDP-diacylglycerol:L-serine 3-phosphatidyltransferase (MNXR58187_i), EC 2.7.8.8
   H(+) + CMP + 3-sn-phosphatidyl-L-serine <-> a CDP-diacylglycerol + L-serine  (intracellular)
   Genes: SbBS512_E2951 or MetaCyc_GI0O_2950_MONOMER

2. CTP:phosphatidate cytidyltransferase (MNXR5890_i), EC 2.7.7.41
   H(+) + diphosphate(3-) + a CDP-diacylglycerol <-> H(+) + a 1,2-diacylglycerol-3-phosphate + CTP(3-)  (intracellular)
   Genes: SbBS512_E0168 or SbBS512_E1625 or SbBS512_E1628 or MetaCyc_GI0O_168_MONOMER

3. acyl-CoA:1-acyl-sn-glycerol-3-phosphate 2-O-acyltransferase (MNXR7806_i), EC 2.3.1.51
   a 1,2-diacylglycerol-3-phosphate + CoA <-> 1-acyl-sn-glycerol 3-phosphate + acyl-CoA  (intracellular)
   Genes: SbBS512_E3455 or MetaCyc_GI0O_3454_MONOMER

4. acyl-CoA:sn-glycerol-3-phosphate 1-O-acyltransferase (MNXR6027_i), EC 2.3.1.15
   CoA + 1-acyl-sn-glycerol 3-phosphate <-> acyl-CoA + sn-glycerol 3-phosphate(2-)  (intracellular)
   Genes: SbBS512_E2234 or SbBS512_E3490 or SbBS512_E4556 or MetaCyc_GI0O_2236_MONOMER or MetaCyc_GI0O_3491_MONOMER or MetaCyc_GI0O_4551_MONOMER

5. sn-Glycero-3-phosphoethanolamine glycerophosphohydrolase (MNXR2803_i), EC 3.1.4.2, 3.1.4.46
   H2O + sn-glycero-3-phosphoethanolamine zwitterion <-> H(+) + ethanolamine + sn-glycerol 3-phosphate(2-)  (intracellular)
   Genes: SbBS512_E2621 or SbBS512_E3875

6. ethanolamine ammonia-lyase (acetaldehyde-forming) (MNXR1921_i), EC 4.3.1.7
   NH4(+) + acetaldehyde <-> ethanolamine  (intracellular)
   Genes: SbBS512_E2812 or SbBS512_E2816 or SbBS512_E2817 or MetaCyc_GI0O_2809_MONOMER or MetaCyc_GI0O_2813_MONOMER

7. L-1-phosphatidylethanolamine:L-serine phosphatidyltransferase (MNXR57369_i), EC 2.7.8.29
   ethanolamine + 3-sn-phosphatidyl-L-serine <-> sn-glycero-3-phosphoethanolamine zwitterion + L-serine  (intracellular)
   Genes: SbBS512_E4692

8. Phosphatidylethanolamine 2-acylhydrolase (MNXR56216_i), EC 3.1.1.4
   H2O + sn-glycero-3-phosphoethanolamine zwitterion <-> H(+) + fatty acid anion + 1-acyl-sn-glycero-3-phosphoethanolamine  (intracellular)
   Genes: SbBS512_E4288

9. Phosphatidylcholine 1-acylhydrolase (MNXR56256_i), EC 3.1.1.32
   H(+) + 2-acylglycerophosphocholine + fatty acid anion <-> H(+) + a 1,2-diacyl-sn-glycero-3-phosphocholine + H2O  (intracellular)
   Genes: SbBS512_E4288 or MetaCyc_GI0O_4284_MONOMER

10. Phosphatidylcholine 2-acylhydrolase (MNXR59236_i), EC 3.1.1.4
   H(+) + fatty acid anion + 1-acylglycerophosphocholine <-> H(+) + a 1,2-diacyl-sn-glycero-3-phosphocholine + H2O  (intracellular)
   Genes: SbBS512_E4288 or MetaCyc_GI0O_4912_MONOMER

11. Phosphatidylcholine cholinephosphohydrolase (MNXR26277_i), EC 3.1.4.3
   H(+) + choline phosphate + 1,2-diacyl-sn-glycerol <-> a 1,2-diacyl-sn-glycero-3-phosphocholine + H2O  (intracellular)

12. Phosphatidylcholine phosphatidohydrolase (MNXR25497_i), EC 3.1.4.4
   H(+) + a 1,2-diacylglycerol-3-phosphate + choline <-> a 1,2-diacyl-sn-glycero-3-phosphocholine + H2O  (intracellular)

13. Phosphatidylserine 1-acylhydrolase (MNXR59587_i), EC 3.1.1.32
   H2O + 3-sn-phosphatidyl-L-serine <-> 2-acyl-sn-glycero-3-phosphoserine + fatty acid anion  (intracellular)
   Genes: SbBS512_E4288

14. Phosphatidylethanolamine 1-acylhydrolase (MNXR56235_i), EC 3.1.1.32
   H2O + sn-glycero-3-phosphoethanolamine zwitterion <-> H(+) + fatty acid anion + 2-acyl-sn-glycero-3-phosphoethanolamine  (intracellular)
   Genes: SbBS512_E4288 or MetaCyc_GI0O_4284_MONOMER

15. 1-Acyl-sn-glycero-3-phosphoethanolamine aldehydohydrolase (MNXR56242_i), EC 3.1.1.5
   H2O + 1-acyl-sn-glycero-3-phosphoethanolamine <-> H(+) + sn-glycero-3-phosphoethanolamine zwitterion + fatty acid anion  (intracellular)
   Genes: SbBS512_E4292

16. L-2-Lysophosphatidylethanolamine aldehydohydrolase (MNXR5602_i), EC 3.1.1.5
   H2O + 2-acyl-sn-glycero-3-phosphoethanolamine <-> sn-glycero-3-phosphoethanolamine zwitterion + fatty acid anion  (intracellular)
   Genes: SbBS512_E4292

17. R02744 (MNXR56382_i), EC 3.1.1.5
   H2O + 2-acylglycerophosphocholine <-> H(+) + L-alpha-glycerophosphocholine + fatty acid anion  (intracellular)
   Genes: SbBS512_E4292 or MetaCyc_GI0O_426_MONOMER or MetaCyc_GI0O_4288_MONOMER

18. 1-Acyl-sn-glycero-3-phosphocholine acylhydrolase (MNXR54747_i), EC 3.1.1.4, 3.1.1.5
   H2O + 1-acylglycerophosphocholine <-> L-alpha-glycerophosphocholine + fatty acid anion  (intracellular)
   Genes: SbBS512_E4292

19. sn-Glycero-3-phosphocholine glycerophosphohydrolase (MNXR2802_i), EC 3.1.4.2, 3.1.4.46
   H2O + L-alpha-glycerophosphocholine <-> H(+) + sn-glycerol 3-phosphate(2-) + choline  (intracellular)
   Genes: SbBS512_E2621 or SbBS512_E3875

20. sn-Glycerol-3-phosphate:NAD+ 2-oxidoreductase (MNXR2438_i), EC 1.1.1.261, 1.1.1.8, 1.1.1.94
   H(+) + NADH(2-) + glycerone phosphate <-> sn-glycerol 3-phosphate(2-) + NAD(+)  (intracellular)
   Genes: SbBS512_E4036

21. sn-Glycerol-3-phosphate:NADP+ 2-oxidoreductase (MNXR2439_i), EC 1.1.1.261, 1.1.1.94
   H(+) + NADPH + glycerone phosphate <-> NADP(+) + sn-glycerol 3-phosphate(2-)  (intracellular)
   Genes: SbBS512_E4036 or MetaCyc_GI0O_4036_MONOMER

22. sn-Glycerol-3-phosphate:(acceptor) 2-oxidoreductase (MNXR55514_i), EC 1.1.5.3, 1.1.99.5
   H(+) + sn-glycerol 3-phosphate(2-) + FAD <-> H(+) + FADH2 + glycerone phosphate  (intracellular)
   Genes: SbBS512_E2623 or SbBS512_E2624 or SbBS512_E2625 or SbBS512_E3808

23. Phosphatidylglycerophosphate phosphohydrolase (MNXR56093_i), EC 3.1.3.27
   H2O + 3-(3-sn-phosphatidyl)-sn-glycerol 1-phosphate <-> sn-glycerol 3-phosphate(2-) + phosphate  (intracellular)
   Genes: SbBS512_E0339 or SbBS512_E1506 or MetaCyc_GI0O_336_MONOMER or MetaCyc_GI0O_1507_MONOMER

24. CDP-diacylglycerol:sn-glycerol-3-phosphate 3-phosphatidyltransferase (MNXR1099_i), EC 2.7.8.5
   H(+) + CMP + 3-(3-sn-phosphatidyl)-sn-glycerol 1-phosphate <-> a CDP-diacylglycerol + sn-glycerol 3-phosphate(2-)  (intracellular)
   Genes: SbBS512_E1039 or MetaCyc_GI0O_1035_MONOMER

25. CDP-diacylglycerol:phosphatidylglycerol 3-phosphatidyltransferase (MNXR59314_i), EC 2.7.8.-, 2.7.8.5
   H(+) + CMP + a cardiolipin <-> a CDP-diacylglycerol + sn-glycerol 3-phosphate(2-)  (intracellular)
   Genes: SbBS512_E1418 or SbBS512_E2563 or MetaCyc_GI0O_1418_MONOMER

26. CDP-diacylglycerol phosphatidylhydrolase (MNXR6664_i), EC 3.6.1.26
   H2O + a CDP-diacylglycerol <-> 2 H(+) + a 1,2-diacylglycerol-3-phosphate + CMP  (intracellular)
   Genes: MetaCyc_GI0O_4467_MONOMER

27. ATP:1,2-diacylglycerol 3-phosphotransferase (MNXR1417_i), EC 2.7.1.107
   H(+) + a 1,2-diacylglycerol-3-phosphate + ADP <-> ATP + 1,2-diacyl-sn-glycerol  (intracellular)
   Genes: SbBS512_E4555 or MetaCyc_GI0O_4550_MONOMER

28. 1,2-diacyl-sn-glycerol 3-phosphate phosphohydrolase (MNXR4097_i), EC 3.1.3.4, 3.1.3.81
   1,2-diacyl-sn-glycerol + phosphate <-> a 1,2-diacylglycerol-3-phosphate + H2O  (intracellular)
   Genes: SbBS512_E4555

29. CTP:1,2-diacyl-sn-glycerol 3-phosphotransferase (MNXR61271_i), EC 2.7.1.174
   H(+) + a 1,2-diacylglycerol-3-phosphate + CDP <-> 1,2-diacyl-sn-glycerol + CTP(3-)  (intracellular)
   Genes: SbBS512_E4555

30. R07390 (MNXR56282_i), EC 2.7.8.-
   alditol + a cardiolipin <-> 2 sn-glycerol 3-phosphate(2-)  (intracellular)
   Genes: SbBS512_E1418 or SbBS512_E2563 or MetaCyc_GI0O_1418_MONOMER or MetaCyc_GI0O_2564_MONOMER

31. Phsophatidyl-L-serine carboxy-lyase (MNXR56304_i), EC 4.1.1.65
   H(+) + 3-sn-phosphatidyl-L-serine <-> CO(2) + sn-glycero-3-phosphoethanolamine zwitterion  (intracellular)
   Genes: SbBS512_E4692 or MetaCyc_GI0O_4687_MONOMER

32. 2-Acyl-sn-glycero-3-phosphoethanolamine O-acyltransferase (MNXR59726_i), EC 2.3.1.40
   2-acyl-sn-glycero-3-phosphoethanolamine + acyl-[acyl-carrier protein] <-> sn-glycero-3-phosphoethanolamine zwitterion + holo-[acyl-carrier protein]  (intracellular)
   Genes: SbBS512_E3026 or MetaCyc_GI0O_3023_MONOMER